L-alanine degradation via dehydrogenase pathway in Streptomyces tsukubensis NRRL18488

Class: Amino-acid degradation. Proteins placed by automatic annotation (unreviewed entries).

Sub-pathway: NH(3) and pyruvate from L-alanine
Step 1 of 1: alanine dehydrogenase (EC 1.4.1.1). Genes: ald (STSU_028265, I2MW07)
  L-alanine + NAD(+) + H2O = pyruvate + NH4(+) + NADH + H(+) [RHEA:18405]
